RNA processing > pre-mRNA splicing > U6-associated LSm accessory ribonucleoprotein complex > component LSm7
Lotus japonicus, MapMan bin assignment (PLAZA 5.0)

Identifier: 16.2.3.7
Parent bin: RNA processing > pre-mRNA splicing > U6-associated LSm accessory ribonucleoprotein complex

Genes assigned to this bin (2):
- Lj3g0003154
- Lj4g0005394
